Chromatin organisation > histone chaperone activities > histone chaperone (NRP)
Olea europaea, MapMan bin assignment (PLAZA 5.0)

Identifier: 12.2.7
Parent bin: Chromatin organisation > histone chaperone activities

Genes assigned to this bin (6):
Oeu000928.2 Oeu010874.1 Oeu016165.2 Oeu022204.1 Oeu047017.2 Oeu060939.1
